Path2Models BMID000000141232: Cyanoamino acid metabolism
Organism: Burkholderia vietnamiensis (strain G4 / LMG 22486)
13 reactions and 25 genes.
The model assigns no subsystems; reactions are grouped by the KEGG pathway of their KEGG reaction, so a group may be only a fragment of its pathway. Arrows are two-way because the pipeline did not curate directions.

reaction | equation | compartment | EC | gene rule | PMID
MNXR2619_i: 5,10-Methylenetetrahydrofolate:glycine hydroxymethyltransferase | (6R)-5,10-methylenetetrahydrofolate + H2O + glycine ⇌ L-serine + (6S)-5,6,7,8-tetrahydrofolate | intracellular | 2.1.2.1 | Bcep1808_0738 or Bcep1808_3423 or Bcep1808_3948 or Bcep1808_7032 or Bcep1808_0151 or MetaCyc_GJNA_761_MONOMER or MetaCyc_GJNA_3499_MONOMER or MetaCyc_GJNA_4029_MONOMER or MetaCyc_GJNA_7121_MONOMER | -
MNXR35865_i: alpha-Aminopropiononitrile aminohydrolase | H(+) + 2 H2O + alpha-aminopropionitrile ⇌ NH4(+) + alanine | intracellular | 3.5.5.1 | Bcep1808_0666 or Bcep1808_0701 | -
MNXR842_i: L-Asparagine amidohydrolase | NH4(+) + L-aspartate(1-) ⇌ L-asparagine zwitterion + H2O | intracellular | 3.5.1.1, 3.5.1.38, 3.5.5.4 | Bcep1808_1806 or Bcep1808_5331 or MetaCyc_GJNA_4714_MONOMER or MetaCyc_GJNA_1853_MONOMER | -
MNXR844_i: L-aspartate:ammonia ligase (AMP-forming) | H(+) + diphosphate(3-) + AMP + L-asparagine zwitterion ⇌ NH4(+) + ATP + L-aspartate(1-) | intracellular | 6.3.1.1, 6.3.5.4 | Bcep1808_1806 or Bcep1808_5331 or MetaCyc_GJNA_5414_MONOMER | -
MNXR59296_i: gamma-Amino-gamma-cyanobutanoate aminohydrolase | 2 H2O + gamma-Amino-gamma-cyanobutanoate ⇌ NH4(+) + glutamate(1-) | intracellular | 3.5.5.1 | Bcep1808_0666 or Bcep1808_0701 | -
MNXR2273_i: Formamide amidohydrolase | formamide + H2O ⇌ NH4(+) + formate | intracellular | 3.5.1.49 | Bcep1808_7168 or MetaCyc_GJNA_7258_MONOMER | -
MNXR41383_i: (5-Glutamyl)-peptide:amino-acid 5-glutamyltransferase | H2O + gamma-Glutamyl-beta-cyanoalanine ⇌ H(+) + 3-cyano-L-alaninate + L-glutamate | intracellular | 2.3.2.2 | Bcep1808_2785 or Bcep1808_2978 or Bcep1808_4747 or Bcep1808_5154 or Bcep1808_5277 | -
MNXR59575_i: gamma-Glutamyl-beta-aminopropiononitrile amidohydrolase | H2O + gamma-glutamyl-beta-aminopropiononitrile ⇌ β-aminopropionitrile + L-glutamate | intracellular | 2.3.2.2 | Bcep1808_2785 or Bcep1808_2978 or Bcep1808_4747 or Bcep1808_5154 or Bcep1808_5277 | -
MNXR22682_i: RXN-5341.c | H2O + linamarin ⇌ beta-D-glucose + 2-hydroxy-2-methylpropanenitrile | intracellular | 3.2.1.21 | Bcep1808_4765 or MetaCyc_GJNA_4848_MONOMER | -
MNXR23958_i: RXN-9674.c | beta-D-glucose + (2R)-2-hydroxy-2-methylbutanenitrile ⇌ lotaustralin + H2O | intracellular | 3.2.1.21 | Bcep1808_4765 or MetaCyc_GJNA_4848_MONOMER | -
MNXR12066_i: RXN-9588.c | H2O + dhurrin ⇌ beta-D-glucose + (S)-4-hydroxymandelonitrile | intracellular | 3.2.1.-, 3.2.1.21 | Bcep1808_4765 | -
MNXR8496_i: amygdalin beta-glucosidase | H2O + (R)-amygdalin ⇌ (R)-prunasin + D-glucopyranose | intracellular | 3.2.1.117, 3.2.1.21 | Bcep1808_4765 | -
MNXR8497_i: (R)-Prunasin beta-D-glucohydrolase | H2O + (R)-prunasin ⇌ mandelonitrile + D-glucopyranose | intracellular | 3.2.1.118, 3.2.1.21 | Bcep1808_4765 | -